A KEGG organism pathway
Organism: Alloalcanivorax venustensis (Prokaryotes > Bacteria > other Gammaproteobacteria > Alloalcanivorax)
Genes are placed on KEGG's reference pathway by orthology. The organism may not use every step.
Only part of this genome's gene assignments is listed here.

Reactions:
  Phenylpyruvate <=> L-Phenylalanine. L-Phenylalanine + 2-Oxoglutarate <=> Phenylpyruvate + L-Glutamate (R00694, EC 2.6.1.9). Catalysed by histidinol-phosphate aminotransferase: hisC (ACMG4O_12645), hisC (ACMG4O_14900).

This pathway is Phenylalanine metabolism - Alloalcanivorax venustensis.
KEGG pathway avj00360
Class: Metabolism > Amino acid metabolism
